# Protein homeostasis > ubiquitin-proteasome system > ubiquitin-fold protein conjugation > Cullin-based ubiquitylation complexes > CUL3-BTB E3 ubiquitin ligase complexes > BTB/POZ substrate adaptor activities > substate adaptor (NPH3)

Organism: Solanum tuberosum
Source: MapMan bin assignment (PLAZA 5.0)

Genes assigned to this bin (2):
- LOC102595778 (root phototropism protein 3-like)
- LOC102603903 (root phototropism protein 3)

Identifier: 19.2.2.8.2.2.1
Parent bin: Protein homeostasis > ubiquitin-proteasome system > ubiquitin-fold protein conjugation > Cullin-based ubiquitylation complexes > CUL3-BTB E3 ubiquitin ligase complexes > BTB/POZ substrate adaptor activities
